# Vesicle trafficking > endocytic trafficking > Retromer-mediated protein recycling > Retromer complex > component VPS29

Organism: Chlamydomonas reinhardtii
Source: MapMan bin assignment (PLAZA 5.0)

Genes assigned to this bin (1):
- CHLRE_12g499900v5 (uncharacterized protein)

Identifier: 22.4.2.1.2
Parent bin: Vesicle trafficking > endocytic trafficking > Retromer-mediated protein recycling > Retromer complex
